Organism: Lupinus albus
Source: MapMan bin assignment (PLAZA 5.0)

Genes assigned to this bin (3):
- Lalb_Chr24g0400091
- Lalb_Chr19g0134901
- Lalb_Chr14g0367421

MapMan bin: Amino acid metabolism > biosynthesis > aspartate family > aspartate-derived amino acids > isoleucine > ketol-acid reductoisomerase
Identifier: 4.1.2.2.8.4
Parent bin: Amino acid metabolism > biosynthesis > aspartate family > aspartate-derived amino acids > isoleucine
